One subsystem of EMBL GEMs Deinococcus gobiensis I 0, a genome-scale metabolic model of Deinococcus gobiensis I 0: 5 reactions and 2 genes.
The model file names no subsystems; reactions are grouped by the subsystem or pathway that their identifiers have in BiGG, VMH, KEGG or MetaCyc, so a group may be only a fragment of its pathway.

reaction | equation | compartment | EC | gene rule | PMID
Adenosine 5'-phosphosulfate reductase; | Adenosine 5'-phosphosulfate + Reduced thioredoxin => AMP + 2 H+ + Sulfite + Oxidized thioredoxin | cytosol | 1.8.4.10 | WP_014685124.1 | -
Thiosulfate Reductase | 2 Reduced glutathione + Thiosulfate <=> Oxidized glutathione + Hydrogen sulfide + Sulfite | cytosol | 2.8.1.3 | - | -
FMNH2 dependent monooxygenase | Reduced FMN + O2 + Taurine => Aminoacetaldehyde + FMN + H+ + H2O + Sulfite | cytosol | - | WP_014695561.1 | -
Aminoacetaldehyde oxidation | Aminoacetaldehyde + H2O + NAD+ => Glycine + 2 H+ + NADH | cytosol | - | - | -
Metanesulfonate reductase  NADPH2 | 3 H2O + 3 NADP+ + Methanethiol <=> 4 H+ + Methanesulfonate + 3 NADPH | cytosol | 1.8.2.2 | - | -

Genes: WP_014685124.1, WP_014695561.1

Subsystem: Sulfur metabolism